Quinolate metabolism in Charadrius vociferus

Class: Secondary metabolite metabolism. Proteins placed by automatic annotation (unreviewed entries).

Member: aminocarboxymuconate-semialdehyde decarboxylase (EC 4.1.1.45). Genes: N301_15891 (A0A0A0A3V8)
  (2Z,4Z)-2-amino-3-carboxymuconate 6-semialdehyde + H(+) = 2-aminomuconate 6-semialdehyde + CO2 [RHEA:16557]
